L-tryptophan biosynthesis in Fibroporia radiculosa

Class: Amino-acid biosynthesis. Proteins placed by automatic annotation (unreviewed entries).

Sub-pathway: L-tryptophan from chorismate
Step 4 of 5: indole-3-glycerol-phosphate synthase (EC 4.1.1.48); phosphoribosylanthranilate isomerase (EC 5.3.1.24); anthranilate synthase (EC 4.1.3.27). Genes: FIBRA_03797 (J4I9T7)
  1-(2-carboxyphenylamino)-1-deoxy-D-ribulose 5-phosphate + H(+) = (1S,2R)-1-C-(indol-3-yl)glycerol 3-phosphate + CO2 + H2O [RHEA:23476]
  N-(5-phospho-beta-D-ribosyl)anthranilate = 1-(2-carboxyphenylamino)-1-deoxy-D-ribulose 5-phosphate [RHEA:21540]
  chorismate + L-glutamine = anthranilate + pyruvate + L-glutamate + H(+) [RHEA:21732]
Step 5 of 5: tryptophan synthase (EC 4.2.1.20). Genes: FIBRA_06585 (J4GBZ0)
  (1S,2R)-1-C-(indol-3-yl)glycerol 3-phosphate + L-serine = D-glyceraldehyde 3-phosphate + L-tryptophan + H2O [RHEA:10532]

Not placed at a step:
Other members. Genes: FIBRA_04962 (J4GQ53)
